AGORA2 Bacteroides fragilis ERR2221268: Vitamin B6 metabolism
Organism: Bacteroides fragilis ERR2221268
13 reactions and 8 genes.

- D-Erythrose 4-phosphate + Water + Nicotinamide adenine dinucleotide <=> 4-Phospho-D-erythronate + 2 proton + Nicotinamide adenine dinucleotide - reduced in the cytosol. Erythrose 4-phosphate dehydrogenase (EC 1.2.1.72), encoded by ERR2221268.contigs.RAST.CDS.3161. MetaNetX MNXR1822.
- 4-Phospho-D-erythronate + Nicotinamide adenine dinucleotide <=> proton + Nicotinamide adenine dinucleotide - reduced + 2-Oxo-3-hydroxy-4-phosphobutanoate in the cytosol. Erythronate 4-phosphate (4per) dehydrogenase (EC 1.1.1.290), encoded by ERR2221268.contigs.RAST.CDS.3238. MetaNetX MNXR4160.
- L-glutamate + 2-Oxo-3-hydroxy-4-phosphobutanoate <=> 2-Oxoglutarate + O-Phospho-4-hydroxy-L-threonine in the cytosol. O-Phospho-4-hydroxy-L-threonine:2-oxoglutarate aminotransferase (EC 2.6.1.52), encoded by ERR2221268.contigs.RAST.CDS.2987. MetaNetX MNXR32039.
- Water + O-Phospho-4-hydroxy-L-threonine => 4-Hydroxy-L-threonine + hydrogenphosphate in the cytosol. 4-Hydroxy-L-threonine synthase (EC 4.2.3.1), encoded by ERR2221268.contigs.RAST.CDS.4980. MetaNetX MNXR239.
- Nicotinamide adenine dinucleotide + O-Phospho-4-hydroxy-L-threonine <=> 2-Amino-3-oxo-4-phosphonooxybutyrate + proton + Nicotinamide adenine dinucleotide - reduced in the cytosol. NAD-dependent threonine 4-phosphate dehydrogenase (EC 1.1.1.262), encoded by ERR2221268.contigs.RAST.CDS.3045. MetaNetX MNXR85368.
- 3-Amino-2-oxopropyl phosphate + 1-deoxy-D-xylulose 5-phosphate => 2 Water + proton + Pyridoxine 5-phosphate + hydrogenphosphate in the cytosol. pyridoxine 5-phosphate synthase (EC 2.6.99.2), encoded by ERR2221268.contigs.RAST.CDS.300. MetaNetX MNXR8716.
- O2 + Pyridoxine 5-phosphate => Hydrogen peroxide + Pyridoxal 5-phosphate in the cytosol. Pyridoxine 5-Phosphate Oxidase (EC 1.4.3.5), encoded by ERR2221268.contigs.RAST.CDS.4255. MetaNetX MNXR4138.
- Nicotinamide adenine dinucleotide + Pyridoxine 5-phosphate => proton + Nicotinamide adenine dinucleotide - reduced + Pyridoxal 5-phosphate in the cytosol. pyridoxine 5-phosphate oxidase (anaerboic (EC 1.4.3.5), no gene assigned.
- Glyceraldehyde 3-phosphate + L-glutamine + D-ribulose 5-phosphate(2-) => L-glutamate + 3 Water + proton + hydrogenphosphate + Pyridoxal 5-phosphate in the cytosol. Pyridoxine biosynthesis glutamine amidotransferase (EC 2.4.2.-), no gene assigned. MetaNetX MNXR79873.
- ATP + Pyridoxamine => ADP + proton + Pyridoxamine 5-phosphate in the cytosol. Pyridoxamine Kinase (EC 2.7.1.35), encoded by ERR2221268.contigs.RAST.CDS.2163. Rhea 25107; KEGG R02493; MetaNetX MNXR103357.
- Water + O2 + Pyridoxamine 5-phosphate => Hydrogen peroxide + Ammonium + Pyridoxal 5-phosphate in the cytosol. Pyridoxamine 5-Phosphate Oxidase (EC 1.4.3.5), encoded by ERR2221268.contigs.RAST.CDS.4255. MetaNetX MNXR84084.
- ATP + Pyridoxal => ADP + proton + Pyridoxal 5-phosphate in the cytosol. Pyridoxal Kinase (EC 2.7.1.35), encoded by ERR2221268.contigs.RAST.CDS.2163. Rhea 10227; KEGG R00174; MetaNetX MNXR103361.
- ATP + Pyridoxine => ADP + proton + Pyridoxine 5-phosphate in the cytosol. Pyridoxine Kinase (EC 2.7.1.35), encoded by ERR2221268.contigs.RAST.CDS.2163. Rhea 25111; KEGG R01909; MetaNetX MNXR103362.

Genes: ERR2221268.contigs.RAST.CDS.4980, ERR2221268.contigs.RAST.CDS.3161, ERR2221268.contigs.RAST.CDS.2987, ERR2221268.contigs.RAST.CDS.4255, ERR2221268.contigs.RAST.CDS.300, ERR2221268.contigs.RAST.CDS.3238, ERR2221268.contigs.RAST.CDS.3045, ERR2221268.contigs.RAST.CDS.2163